RNA processing > pre-mRNA splicing > U1/U2/U4/U5-associated Sm accessory ribonucleoprotein complex > component Sm-D2
Triticum turgidum, MapMan bin assignment (PLAZA 5.0)

Identifier: 16.2.2.3
Parent bin: RNA processing > pre-mRNA splicing > U1/U2/U4/U5-associated Sm accessory ribonucleoprotein complex

Genes assigned to this bin (4):
TRITD3Av1G279220, TRITD3Bv1G275010, TRITD4Bv1G199190, TRITD5Av1G249560
